Selenocompound metabolism - Zerene cesonia (dogface butterfly)
KEGG pathway zce00450
Organism: Zerene cesonia (dogface butterfly) (Eukaryotes > Animals > Insects > Lepidoptera)
Derived from the reference map by orthology, which does not show that the pathway is active here.
Class: Metabolism > Metabolism of other amino acids

Reactions:
Hydrogen selenide => Selenophosphoric acid. ATP + Hydrogen selenide + H2O <=> AMP + Selenophosphoric acid + Orthophosphate (R03595, EC 2.7.9.3). Catalysed by selenide, water dikinase: Sps1 (119831682).
Selenate => Adenylyl selenate. ATP + Selenate <=> Diphosphate + Adenylyl selenate (R04929, EC 2.7.7.4). Catalysed by 3'-phosphoadenosine 5'-phosphosulfate synthase: Papss (119831063).
Se-Methyl-L-selenocysteine => Methaneselenol. Se-Methyl-L-selenocysteine + H2O <=> Pyruvate + Ammonia + Methaneselenol (R09366, EC 4.4.1.1, 4.4.1.13). Catalysed by kynurenine---oxoglutarate transaminase / cysteine-S-conjugate beta-lyase / glutamine---phenylpyruvate transaminase: Kyat (119830402); cystathionine gamma-lyase: Cth (119829683).
Se-Methyl-L-selenocysteine => Methylselenopyruvate. Se-Methyl-L-selenocysteine + 4-Methylthio-2-oxobutanoic acid <=> Methylselenopyruvate + L-Methionine (R09373, EC 2.6.1.-). Catalysed by kynurenine---oxoglutarate transaminase / cysteine-S-conjugate beta-lyase / glutamine---phenylpyruvate transaminase: Kyat.
L-Selenocystathionine => Selenohomocysteine. L-Selenocystathionine + H2O <=> Selenohomocysteine + Ammonia + Pyruvate (R04941, EC 4.4.1.13). Catalysed by kynurenine---oxoglutarate transaminase / cysteine-S-conjugate beta-lyase / glutamine---phenylpyruvate transaminase: Kyat.
L-Selenomethionine => Methaneselenol. L-Selenomethionine + H2O <=> Methaneselenol + Ammonia + 2-Oxobutanoate (R04770, EC 4.4.1.1). Catalysed by cystathionine gamma-lyase: Cth.
L-Selenomethionine => Selenomethionyl-tRNA(Met). ATP + L-Selenomethionine + tRNA(Met) <=> AMP + Diphosphate + Selenomethionyl-tRNA(Met) (R04773, EC 6.1.1.10). Catalysed by methionyl-tRNA synthetase: MetRS (119836436), MetRS-m (119837939).
Selenite => Hydrogen selenide. Hydrogen selenide + 3 NADP+ + 3 H2O <=> Selenite + 3 NADPH + 5 H+ (R03596, EC 1.8.1.9). Catalysed by thioredoxin reductase (NADPH): Trxr1 (119834755).
Methylselenic acid => Methaneselenol. 2 NADPH + 2 H+ + Methylselenic acid <=> 2 NADP+ + 2 H2O + Methaneselenol (R09372, EC 1.8.1.9). Catalysed by thioredoxin reductase (NADPH): Trxr1.
